One subsystem of Path2Models BMID000000141575, a genome-scale metabolic model of Drosophila mojavensis: 46 reactions and 21 genes.
The model assigns no subsystems; reactions are grouped by the KEGG pathway of their KEGG reaction, so a group may be only a fragment of its pathway. Arrows are two-way because the pipeline did not curate directions.

reaction | equation | compartment | EC | gene rule | PMID
Hexadecanoyl-[acyl-carrier protein:malonyl-CoA C-acyltransferase(decarboxylating, oxoacyl- and enoyl-reducing and thioester-hydrolysing) | H(+) + trans-Hexadec-2-enoyl-[acp] + NADPH <=> NADP(+) + palmitoyl-[acyl-carrier protein] | intracellular | 1.3.1.10, 2.3.1.85 | FASN2 or FASN1 or FASN3 | -
R07762 | CO(2) + 3-Oxostearoyl-[acp] + holo-[acyl-carrier protein] <=> carboxyacetyl-[acyl-carrier protein] + palmitoyl-[acyl-carrier protein] | intracellular | 2.3.1.179, 2.3.1.199, 2.3.1.41 | LOC6572809 | -
Oleoyl-[acyl-carrier protein] hydrolase | H2O + palmitoyl-[acyl-carrier protein] <=> H(+) + palmitate + holo-[acyl-carrier protein] | intracellular | 2.3.1.85, 3.1.2.14 | FASN2 or FASN1 or FASN3 | -
R08159 | H2O + myristoyl-[acyl-carrier protein] <=> H(+) + myristate + holo-[acyl-carrier protein] | intracellular | 3.1.2.14 | FASN2 or FASN1 or FASN3 | -
Tetradecanoyl-[acyl-carrier protein]:malonyl-[acyl-carrier-protein] C-acyltransferase (decarboxylating) | CO(2) + 3-oxopalmitoyl-[acyl-carrier protein] + holo-[acyl-carrier protein] <=> carboxyacetyl-[acyl-carrier protein] + myristoyl-[acyl-carrier protein] | intracellular | 2.3.1.179, 2.3.1.180, 2.3.1.41, 2.3.1.85, 2.3.1.86 | LOC6572809 or FASN2 or FASN1 or FASN3 | -
dodecanoyl-[acyl-carrier-protein]:malonyl-[acyl-carrier-protein] C-acyltransferase (decarboxylating) | CO(2) + 3-Oxotetradecanoyl-[acp] + holo-[acyl-carrier protein] <=> carboxyacetyl-[acyl-carrier protein] + a dodecanoyl-[acp] | intracellular | 2.3.1.179, 2.3.1.180, 2.3.1.41, 2.3.1.85, 2.3.1.86 | LOC6572809 or FASN2 or FASN1 or FASN3 | -
Dodecanoyl-[acyl-carrier protein]: malonyl-CoA C-acyltransferase(decarboxylating, oxoacyl- and enoyl-reducing and thioester-hydrolysing) | H(+) + trans-Dodec-2-enoyl-[acp] + NADPH <=> NADP(+) + a dodecanoyl-[acp] | intracellular | 1.3.1.10, 2.3.1.85 | FASN2 or FASN1 or FASN3 | -
Dodecanoyl-[acyl-carrier protein]:malonyl-CoA C-acyltransferase(decarboxylating, oxoacyl- and enoyl-reducing) | H(+) + NADH(2-) + trans-Dodec-2-enoyl-[acp] <=> a dodecanoyl-[acp] + NAD(+) | intracellular | 1.3.1.9, 2.3.1.86 | FASN2 or FASN1 or FASN3 | -
R07765 | H(+) + NADH(2-) + (2E)-Octadecenoyl-[acp] <=> Octadecanoyl-[acyl-carrier protein] + NAD(+) | intracellular | 1.3.1.93 | Sc2 | -
Acyl-[acyl-carrier-protein],hydrogen-donor:oxygen oxidoreductase | Oleoyl-[acyl-carrier protein] + 2 H2O + an oxidized electron acceptor <=> Octadecanoyl-[acyl-carrier protein] + AH2 + dioxygen | intracellular | 1.14.19.2 | LOC6574866 or LOC6574868 or LOC6572999 or LOC6573000 or LOC6573001 or LOC6573005 | -
Hexadecanoyl-[acyl-carrier protein]:malonyl-CoA C-acyltransferase(decarboxylating, oxoacyl- and enoyl-reducing) | H(+) + NADH(2-) + trans-Hexadec-2-enoyl-[acp] <=> NAD(+) + palmitoyl-[acyl-carrier protein] | intracellular | 1.3.1.9, 2.3.1.86 | FASN2 or FASN1 or FASN3 | -
Tetradecanoyl-[acyl-carrier protein]:malonyl-CoA C-acyltransferase(decarboxylating, oxoacyl- and enoyl-reducing) | H(+) + NADH(2-) + trans-Tetradec-2-enoyl-[acp] <=> myristoyl-[acyl-carrier protein] + NAD(+) | intracellular | 1.3.1.9, 2.3.1.86 | FASN2 or FASN1 or FASN3 | -
Tetradecanoyl-[acyl-carrier protein]:malonyl-CoA C-acyltransferase(decarboxylating, oxoacyl- and enoyl-reducing and thioester-hydrolysing) | H(+) + trans-Tetradec-2-enoyl-[acp] + NADPH <=> NADP(+) + myristoyl-[acyl-carrier protein] | intracellular | 1.3.1.10, 2.3.1.85 | FASN2 or FASN1 or FASN3 | -
(3R)-3-Hydroxypalmitoyl-[acyl-carrier-protein]:NADP+ oxidoreductase | H(+) + 3-oxopalmitoyl-[acyl-carrier protein] + NADPH <=> (3R)-3-Hydroxypalmitoyl-[acyl-carrier protein] + NADP(+) | intracellular | 1.1.1.100, 2.3.1.85, 2.3.1.86 | FASN2 or FASN1 or FASN3 | -
(3R)-3-Hydroxypalmitoyl-[acyl-carrier-protein] hydro-lyase | H2O + trans-Hexadec-2-enoyl-[acp] <=> (3R)-3-Hydroxypalmitoyl-[acyl-carrier protein] | intracellular | 2.3.1.85, 2.3.1.86, 4.2.1.59, 4.2.1.61 | FASN2 or FASN1 or FASN3 | -
(3R)-3-Hydroxytetradecanoyl-[acyl-carrier-protein]:NADP+ oxidoreductase | H(+) + 3-Oxotetradecanoyl-[acp] + NADPH <=> (3R)-3-Hydroxytetradecanoyl-[acyl-carrier protein] + NADP(+) | intracellular | 1.1.1.100, 2.3.1.85, 2.3.1.86 | FASN2 or FASN1 or FASN3 | -
(3R)-3-Hydroxypalmitoyl-[acyl-carrier-protein] hydro-lyase | H2O + trans-Tetradec-2-enoyl-[acp] <=> (3R)-3-Hydroxytetradecanoyl-[acyl-carrier protein] | intracellular | 2.3.1.85, 2.3.1.86, 4.2.1.59, 4.2.1.61 | FASN2 or FASN1 or FASN3 | -
(3R)-3-Hydroxydodecanoyl-[acyl-carrier-protein]:NADP+ oxidoreductase | H(+) + 3-Oxododecanoyl-[acp] + NADPH <=> (R)-3-Hydroxydodecanoyl-[acp] + NADP(+) | intracellular | 1.1.1.100, 2.3.1.85, 2.3.1.86 | FASN2 or FASN1 or FASN3 | -
(3R)-3-Hydroxybutanoyl-[acyl-carrier-protein] hydro-lyase | H2O + trans-Dodec-2-enoyl-[acp] <=> (R)-3-Hydroxydodecanoyl-[acp] | intracellular | 2.3.1.85, 2.3.1.86, 4.2.1.58, 4.2.1.59, 4.2.1.60, 4.2.1.61 | FASN2 or FASN1 or FASN3 | -
Decanoyl-[acyl-carrier protein]:malonyl-CoA C-acyltransferase(decarboxylating, oxoacyl- and enoyl-reducing and thioester-hydrolysing) | H(+) + trans-Dec-2-enoyl-[acp] + NADPH <=> decanoyl-[acyl-carrier protein] + NADP(+) | intracellular | 1.3.1.10, 2.3.1.85 | FASN2 or FASN1 or FASN3 | -
Decanoyl-[acyl-carrier protein]:malonyl-[acyl-carrier-protein] C-acyltransferase (decarboxylating) | CO(2) + 3-Oxododecanoyl-[acp] + holo-[acyl-carrier protein] <=> decanoyl-[acyl-carrier protein] + carboxyacetyl-[acyl-carrier protein] | intracellular | 2.3.1.179, 2.3.1.180, 2.3.1.41, 2.3.1.85, 2.3.1.86 | LOC6572809 or FASN2 or FASN1 or FASN3 | -
Decanoyl-[acyl-carrier protein]:malonyl-CoA C-acyltransferase(decarboxylating, oxoacyl- and enoyl-reducing) | H(+) + NADH(2-) + trans-Dec-2-enoyl-[acp] <=> decanoyl-[acyl-carrier protein] + NAD(+) | intracellular | 1.3.1.9, 2.3.1.86 | FASN2 or FASN1 or FASN3 | -
Octanoyl-[acyl-carrier protein]:malonyl-CoA C-acyltransferase(decarboxylating, oxoacyl- and enoyl-reducing) | H(+) + NADH(2-) + trans-Oct-2-enoyl-[acp] <=> NAD(+) + octanoyl-[acyl-carrier protein] | intracellular | 1.3.1.9, 2.3.1.86 | FASN2 or FASN1 or FASN3 | -
Hexanoyl-[acyl-carrier protein]:malonyl-CoA C-acyltransferase(decarboxylating, oxoacyl- and enoyl-reducing) | H(+) + NADH(2-) + trans-Hex-2-enoyl-[acp] <=> Hexanoyl-[acp] + NAD(+) | intracellular | 1.3.1.9, 2.3.1.86 | FASN2 or FASN1 or FASN3 | -
hexanoyl-[acyl-carrier protein]:malonyl-[acyl-carrier-protein] C-acyltransferase (decarboxylating) | CO(2) + 3-Oxooctanoyl-[acp] + holo-[acyl-carrier protein] <=> carboxyacetyl-[acyl-carrier protein] + Hexanoyl-[acp] | intracellular | 2.3.1.179, 2.3.1.180, 2.3.1.41, 2.3.1.85, 2.3.1.86 | LOC6572809 or FASN2 or FASN1 or FASN3 | -
Hexanoyl-[acyl-carrier protein]:oxoacyl- and enoyl-reducing and thioester-hydrolysing) | H(+) + trans-Hex-2-enoyl-[acp] + NADPH <=> Hexanoyl-[acp] + NADP(+) | intracellular | 1.3.1.10, 2.3.1.85 | FASN2 or FASN1 or FASN3 | -
(3R)-3-Hydroxydecanoyl-[acyl-carrier-protein]:NADP+ oxidoreductase | H(+) + 3-Oxodecanoyl-[acp] + NADPH <=> (3R)-3-Hydroxydecanoyl-[acyl-carrier protein] + NADP(+) | intracellular | 1.1.1.100, 2.3.1.85, 2.3.1.86 | FASN2 or FASN1 or FASN3 | -
(3R)-3-Hydroxybutanoyl-[acyl-carrier-protein] hydro-lyase | H2O + trans-Dec-2-enoyl-[acp] <=> (3R)-3-Hydroxydecanoyl-[acyl-carrier protein] | intracellular | 2.3.1.85, 2.3.1.86, 4.2.1.58, 4.2.1.59, 4.2.1.60, 4.2.1.61 | FASN2 or FASN1 or FASN3 | -
Octanoyl-[acyl-carrier protein]:malonyl-CoA C-acyltransferase(decarboxylating, oxoacyl- and enoyl-reducing and thioester-hydrolysing) | H(+) + trans-Oct-2-enoyl-[acp] + NADPH <=> NADP(+) + octanoyl-[acyl-carrier protein] | intracellular | 1.3.1.10, 2.3.1.85 | FASN2 or FASN1 or FASN3 | -
(3R)-3-Hydroxyoctanoyl-[acyl-carrier-protein]:NADP+ oxidoreductase | H(+) + 3-Oxooctanoyl-[acp] + NADPH <=> (3R)-3-Hydroxyoctanoyl-[acyl-carrier protein] + NADP(+) | intracellular | 1.1.1.100, 2.3.1.85, 2.3.1.86 | FASN2 or FASN1 or FASN3 | -
(3R)-3-Hydroxybutanoyl-[acyl-carrier-protein] hydro-lyase | H2O + trans-Oct-2-enoyl-[acp] <=> (3R)-3-Hydroxyoctanoyl-[acyl-carrier protein] | intracellular | 2.3.1.85, 2.3.1.86, 4.2.1.58, 4.2.1.59, 4.2.1.61 | FASN2 or FASN1 or FASN3 | -
(3R)-3-Hydroxyhexanoyl-[acyl-carrier-protein]:NADP+ oxidoreductase | H(+) + 3-Oxohexanoyl-[acp] + NADPH <=> (R)-3-Hydroxyhexanoyl-[acp] + NADP(+) | intracellular | 1.1.1.100, 2.3.1.85, 2.3.1.86 | FASN2 or FASN1 or FASN3 | -
(3R)-3-Hydroxybutanoyl-[acyl-carrier-protein] hydro-lyase | H2O + trans-Hex-2-enoyl-[acp] <=> (R)-3-Hydroxyhexanoyl-[acp] | intracellular | 2.3.1.85, 2.3.1.86, 4.2.1.58, 4.2.1.59 | FASN2 or FASN1 or FASN3 | -
Butyryl-[acyl-carrier protein]:malonyl-CoA C-acyltransferase(decarboxylating, oxoacyl- and enoyl-reducing and thioester-hydrolysing) | H(+) + But-2-enoyl-[acyl-carrier protein] + NADPH <=> Butyryl-[acp] + NADP(+) | intracellular | 1.3.1.10 | FASN2 or FASN1 or FASN3 | -
butyryl-[acyl-carrier protein]:malonyl-[acyl-carrier-protein] C-acyltransferase (decarboxylating) | CO(2) + 3-Oxohexanoyl-[acp] + holo-[acyl-carrier protein] <=> carboxyacetyl-[acyl-carrier protein] + Butyryl-[acp] | intracellular | 2.3.1.179, 2.3.1.180, 2.3.1.41, 2.3.1.85, 2.3.1.86 | LOC6572809 or FASN2 or FASN1 or FASN3 | -
Butyryl-[acyl-carrier protein]:malonyl-CoA C-acyltransferase(decarboxylating, oxoacyl- and enoyl-reducing) | H(+) + NADH(2-) + But-2-enoyl-[acyl-carrier protein] <=> Butyryl-[acp] + NAD(+) | intracellular | 1.3.1.9, 2.3.1.86 | FASN2 or FASN1 or FASN3 | -
Octanoyl-[acyl-carrier protein]:malonyl-[acyl-carrier-protein] C-acyltransferase (decarboxylating) | CO(2) + 3-Oxodecanoyl-[acp] + holo-[acyl-carrier protein] <=> carboxyacetyl-[acyl-carrier protein] + octanoyl-[acyl-carrier protein] | intracellular | 2.3.1.179, 2.3.1.180, 2.3.1.41, 2.3.1.85, 2.3.1.86 | LOC6572809 or FASN2 or FASN1 or FASN3 | -
Acyl-[acyl-carrier-protein]:malonyl-[acyl-carrier-protein] C-acyltransferase (decarboxylating) | acetyl-[acyl-carrier protein] + carboxyacetyl-[acyl-carrier protein] <=> acetoacetyl-[acyl-carrier protein] + CO(2) + holo-[acyl-carrier protein] | intracellular | 2.3.1.179, 2.3.1.180, 2.3.1.41, 2.3.1.85, 2.3.1.86 | FASN2 or FASN1 or FASN3 or LOC6572809 | -
Malonyl-CoA:[acyl-carrier-protein] S-malonyltransferase | CoA + carboxyacetyl-[acyl-carrier protein] <=> malonyl-CoA(5-) + holo-[acyl-carrier protein] | intracellular | 2.3.1.0, 2.3.1.39, 2.3.1.85, 2.3.1.86 | beg or FASN2 or FASN1 or FASN3 | -
acetyl-CoA:[acyl-carrier-protein] S-acetyltransferase | CoA + acetyl-[acyl-carrier protein] <=> acetyl-CoA(4-) + holo-[acyl-carrier protein] | intracellular | 2.3.1.179, 2.3.1.180, 2.3.1.38, 2.3.1.41, 2.3.1.85, 2.3.1.86 | FASN2 or FASN1 or FASN3 | -
Acetyl-CoA:carbon-dioxide ligase (ADP-forming) | H(+) + malonyl-CoA(5-) + ADP + phosphate <=> acetyl-CoA(4-) + ATP + bicarbonate | intracellular | 6.4.1.2 | ACC | -
(3R)-3-Hydroxybutanoyl-[acyl-carrier protein]:NADP+ oxidoreductase | H(+) + acetoacetyl-[acyl-carrier protein] + NADPH <=> NADP(+) + (3R)-3-Hydroxybutanoyl-[acyl-carrier protein] | intracellular | 1.1.1.100, 2.3.1.85, 2.3.1.86 | FASN2 or FASN1 or FASN3 | -
(3R)-3-Hydroxybutanoyl-[acyl-carrier-protein] hydro-lyase | H2O + But-2-enoyl-[acyl-carrier protein] <=> (3R)-3-Hydroxybutanoyl-[acyl-carrier protein] | intracellular | 4.2.1.58, 4.2.1.59 | FASN2 or FASN1 or FASN3 | -
R07763 | H(+) + 3-Oxostearoyl-[acp] + NADPH <=> 3-Hydroxyoctadecanoyl-[acp] + NADP(+) | intracellular | 1.1.1.100 | LOC6576059 or spidey | -
R07764 | H2O + (2E)-Octadecenoyl-[acp] <=> 3-Hydroxyoctadecanoyl-[acp] | intracellular | 4.2.1.134 | Hacd1 | -
Palmitate:CoA ligase (AMP-forming) | diphosphate(3-) + AMP + palmitoyl-CoA <=> palmitate + CoA + ATP | intracellular | 6.2.1.12, 6.2.1.3 | LOC6582726 or bgm or Acsl or Ppt1 or Ppt2 | -

Genes: FASN2, FASN1, FASN3, LOC6572809, beg, LOC6582726, bgm, Acsl, Ppt1, Ppt2, ACC, LOC6576059, spidey, Hacd1, Sc2, LOC6574866, LOC6574868, LOC6572999, LOC6573000, LOC6573001, LOC6573005

Subsystem: Fatty acid biosynthesis